One subsystem of EMBL GEMs Nitrosospira lacus APG3, a genome-scale metabolic model of Nitrosospira lacus APG3: 29 reactions and 24 genes.
The model file names no subsystems; reactions are grouped by the subsystem or pathway that their identifiers have in BiGG, VMH, KEGG or MetaCyc, so a group may be only a fragment of its pathway.

1. D alanine D alanine dipeptidase, EC 3.4.13.22
   D-Alanyl-D-alanine + H2O => 2 D-Alanine  (periplasm)

2. Murein D,D-endopeptidase (murein5px4p) (periplasm)
   H2O + Two disacharide linked murein units, pentapeptide crosslinked tetrapeptide (A2pm->D-ala) (middle of chain) => Two linked disacharide pentapeptide and tetrapeptide murein units (uncrosslinked, middle of chain)  (periplasm)
   Genes: WP_004174274.1 or WP_004180267.1

3. Murein D,D-endopeptidase (murein4px4px4p) (periplasm)
   H2O + Three disacharide linked murein units (tetrapeptide crosslinked tetrapeptide (A2pm->D-ala) & tetrapeptide corsslinked tetrapeptide (A2pm->D-ala)) (middle of chain) => Three disacharide linked murein units (tetrapeptide crosslinked tetrapeptide (A2pm->D-ala), one uncrosslinked tetrapaptide) (middle of chain)  (periplasm)
   Genes: WP_004174274.1 or WP_004180267.1

4. Murein lytic transglycosylase (murein4px4p4p) (periplasm)
   Three disacharide linked murein units (tetrapeptide crosslinked tetrapeptide (A2pm->D-ala), one uncrosslinked tetrapaptide) (middle of chain) => N-Acetyl-D-glucosamine(anhydrous)N-Acetylmuramyl-tetrapeptide + Two disacharide linked murein units, tetrapeptide corsslinked tetrapeptide (A2pm->D-ala) (middle of chain)  (periplasm)
   Genes: WP_004174141.1 or WP_004174314.1 or WP_004175053.1 or WP_004179010.1 or WP_004180596.1 or WP_004180603.1

5. N-Acetyl-D-glucosamine(anhydrous)N-Acetylmuramyl-tetrapeptide amidase (periplasm)
   N-Acetyl-D-glucosamine(anhydrous)N-Acetylmuramyl-tetrapeptide + H2O => L-alanine-D-glutamate-meso-2,6-diaminoheptanedioate-D-alanine + N-Acetyl-D-glucosamine(anhydrous)N-Acetylmuramic acid  (periplasm)
   Genes: WP_085921876.1

6. Tetrapeptide (LalaDgluMdapDala) transport via ABC system (periplasm)
   ATP [cytosol] + H2O [cytosol] + L-alanine-D-glutamate-meso-2,6-diaminoheptanedioate-D-alanine [periplasm] => L-alanine-D-glutamate-meso-2,6-diaminoheptanedioate-D-alanine [cytosol] + ADP [cytosol] + H+ [cytosol] + Phosphate [cytosol]

7. UDP-N-acetylmuramate:L-alanyl-gamma-D-glutamyl-meso-diaminopimelate-D-alanine ligase
   L-alanine-D-glutamate-meso-2,6-diaminoheptanedioate-D-alanine + ATP + UDP-N-acetylmuramate => ADP + H+ + Phosphate + UDP-N-acetylmuramoyl-L-alanyl-D-gamma-glutamyl-meso-2,6-diaminopimelate-D-alanine  (cytosol)
   Genes: WP_004174627.1

8. UDP-N-acetylmuramoyl-L-alanyl-D-gamma-glutamyl-meso-2,6-diaminopimelate-D-alanine L,D-carboxypeptidase
   H2O + UDP-N-acetylmuramoyl-L-alanyl-D-gamma-glutamyl-meso-2,6-diaminopimelate-D-alanine => D-Alanine + UDP-N-acetylmuramoyl-L-alanyl-D-gamma-glutamyl-meso-2,6-diaminopimelate  (cytosol)

9. GlcNAc-anhMurNAc transport in via proton symport (periplasm)
   N-Acetyl-D-glucosamine(anhydrous)N-Acetylmuramic acid [periplasm] + H+ [periplasm] => N-Acetyl-D-glucosamine(anhydrous)N-Acetylmuramic acid [cytosol] + H+ [cytosol]
   Genes: WP_004175142.1

10. N-Acetyl-D-glucosamine(anhydrous)N-Acetylmuramyl beta -1,4-N-acetylglucosaminidase
   N-Acetyl-D-glucosamine(anhydrous)N-Acetylmuramic acid + H2O => N-Acetyl-D-glucosamine + 1,6-anhydrous-N-Acetylmuramate  (cytosol)
   Genes: WP_004177185.1 or WP_004177486.1 or WP_004179024.1

11. N-acetylglucosamine kinase, EC 2.7.1.59
   N-Acetyl-D-glucosamine + ATP => N-Acetyl-D-glucosamine 6-phosphate + ADP + H+  (cytosol)

12. 1,6-anhydrous-N-Acetylmuramate kinase
   1,6-anhydrous-N-Acetylmuramate + ATP + H2O => N-acetylmuramate 6-phosphate + ADP + H+  (cytosol)
   Genes: WP_004174582.1

13. GlcNAc-anhMurNAc tetrapeptide transport in via proton symport (periplasm)
   N-Acetyl-D-glucosamine(anhydrous)N-Acetylmuramyl-tetrapeptide [periplasm] + H+ [periplasm] => N-Acetyl-D-glucosamine(anhydrous)N-Acetylmuramyl-tetrapeptide [cytosol] + H+ [cytosol]
   Genes: WP_004175142.1

14. N-Acetyl-D-glucosamine(anhydrous)N-Acetylmuramyl-tetrapeptide amidase
   N-Acetyl-D-glucosamine(anhydrous)N-Acetylmuramyl-tetrapeptide + H2O => L-alanine-D-glutamate-meso-2,6-diaminoheptanedioate-D-alanine + N-Acetyl-D-glucosamine(anhydrous)N-Acetylmuramic acid  (cytosol)
   Genes: WP_051049005.1

15. N-Acetyl-D-glucosamine(anhydrous)N-Acetylmuramyl-tetrapeptide beta -1,4-N-acetylglucosaminidase
   N-Acetyl-D-glucosamine(anhydrous)N-Acetylmuramyl-tetrapeptide + H2O => N-Acetyl-D-glucosamine + 1,6-anhydrous-N-Acetylmuramyl-tetrapeptide  (cytosol)
   Genes: WP_004177185.1 or WP_004177486.1 or WP_004179024.1

16. Anhydrous-N-Acetylmuramyl-tetrapeptide amidase
   1,6-anhydrous-N-Acetylmuramyl-tetrapeptide + H2O => L-alanine-D-glutamate-meso-2,6-diaminoheptanedioate-D-alanine + 1,6-anhydrous-N-Acetylmuramate  (cytosol)
   Genes: WP_051049005.1

17. Murein D,D-endopeptidase (murein4px4p) (periplasm)
   H2O + Two disacharide linked murein units, tetrapeptide corsslinked tetrapeptide (A2pm->D-ala) (middle of chain) => Two linked disacharide tetrapeptide murein units (uncrosslinked, middle of chain)  (periplasm)
   Genes: WP_004174274.1 or WP_004180267.1

18. Murein lytic transglycosylase (murein4p4p) (periplasm)
   Two linked disacharide tetrapeptide murein units (uncrosslinked, middle of chain) => 2 N-Acetyl-D-glucosamine(anhydrous)N-Acetylmuramyl-tetrapeptide  (periplasm)
   Genes: WP_004174141.1 or WP_004174314.1 or WP_004175053.1 or WP_004179010.1 or WP_004180596.1 or WP_004180603.1

19. Murein L,D-endopeptidase (murein3px3p) (periplasm)
   H2O + Two disacharide linked murein units, tripeptide crosslinked tripeptide (A2pm->A2pm) (middle of chain) => Two linked disacharide tripeptide murein units (uncrosslinked, middle of chain)  (periplasm)
   Genes: WP_004174584.1 or WP_004175895.1 or WP_004175896.1 or WP_004177194.1 or WP_004179171.1 or WP_004180234.1 or WP_004180676.1 or WP_004180833.1

20. Murein lytic transglycosylase (murein3p3p) (periplasm)
   Two linked disacharide tripeptide murein units (uncrosslinked, middle of chain) => 2 N-Acetyl-D-glucosamine(anhydrous)N-Acetylmuramyl-tripeptide  (periplasm)
   Genes: WP_004174141.1 or WP_004174314.1 or WP_004175053.1 or WP_004179010.1 or WP_004180596.1 or WP_004180603.1

21. N-Acetyl-D-glucosamine(anhydrous)N-Acetylmuramyl-tripeptide amidase (periplasm)
   N-Acetyl-D-glucosamine(anhydrous)N-Acetylmuramyl-tripeptide + H2O => L-alanine-D-glutamate-meso-2,6-diaminoheptanedioate + N-Acetyl-D-glucosamine(anhydrous)N-Acetylmuramic acid  (periplasm)
   Genes: WP_085921876.1

22. Tripeptide (LalaDgluMdap) transport via ABC system (periplasm)
   ATP [cytosol] + H2O [cytosol] + L-alanine-D-glutamate-meso-2,6-diaminoheptanedioate [periplasm] => L-alanine-D-glutamate-meso-2,6-diaminoheptanedioate [cytosol] + ADP [cytosol] + H+ [cytosol] + Phosphate [cytosol]

23. UDP-N-acetylmuramate:L-alanyl-gamma-D-glutamyl-meso-diaminopimelate ligase
   L-alanine-D-glutamate-meso-2,6-diaminoheptanedioate + ATP + UDP-N-acetylmuramate => ADP + H+ + Phosphate + UDP-N-acetylmuramoyl-L-alanyl-D-gamma-glutamyl-meso-2,6-diaminopimelate  (cytosol)
   Genes: WP_004174627.1

24. GlcNAc-anhMurNAc tripeptide transport in via proton symport (periplasm)
   N-Acetyl-D-glucosamine(anhydrous)N-Acetylmuramyl-tripeptide [periplasm] + H+ [periplasm] => N-Acetyl-D-glucosamine(anhydrous)N-Acetylmuramyl-tripeptide [cytosol] + H+ [cytosol]
   Genes: WP_004175142.1

25. N-Acetyl-D-glucosamine(anhydrous)N-Acetylmuramyl-tripeptide amidase
   N-Acetyl-D-glucosamine(anhydrous)N-Acetylmuramyl-tripeptide + H2O => L-alanine-D-glutamate-meso-2,6-diaminoheptanedioate + N-Acetyl-D-glucosamine(anhydrous)N-Acetylmuramic acid  (cytosol)
   Genes: WP_051049005.1

26. N-Acetyl-D-glucosamine(anhydrous)N-Acetylmuramyl-tripeptide beta -1,4-N-acetylglucosaminidase
   N-Acetyl-D-glucosamine(anhydrous)N-Acetylmuramyl-tripeptide + H2O => N-Acetyl-D-glucosamine + 1,6-anhydrous-N-Acetylmuramyl-tripeptide  (cytosol)
   Genes: WP_004177185.1 or WP_004177486.1 or WP_004179024.1

27. Anhydrous-N-Acetylmuramyl-tripeptide amidase
   1,6-anhydrous-N-Acetylmuramyl-tripeptide + H2O => L-alanine-D-glutamate-meso-2,6-diaminoheptanedioate + 1,6-anhydrous-N-Acetylmuramate  (cytosol)
   Genes: WP_051049005.1

28. Murein L,D-endopeptidase (murein5px3p) (periplasm)
   H2O + Two disacharide linked murein units, pentapeptide corsslinked tripeptide (A2pm->A2pm) (middle of chain) => Two linked disacharide pentapeptide and tripeptide murein units (uncrosslinked, middle of chain)  (periplasm)
   Genes: WP_004174584.1 or WP_004175895.1 or WP_004175896.1 or WP_004177194.1 or WP_004179171.1 or WP_004180234.1 or WP_004180676.1 or WP_004180833.1

29. Murein lytic transglycosylase (murein4p3p) (periplasm)
   Two linked disacharide tetrapeptide and tripeptide murein units (uncrosslinked, middle of chain) => N-Acetyl-D-glucosamine(anhydrous)N-Acetylmuramyl-tripeptide + N-Acetyl-D-glucosamine(anhydrous)N-Acetylmuramyl-tetrapeptide  (periplasm)
   Genes: WP_004174141.1 or WP_004174314.1 or WP_004175053.1 or WP_004179010.1 or WP_004180596.1 or WP_004180603.1

Subsystem: Murein Recycling